Organism: Pseudotabrizicola algicola. Proteins placed by automatic annotation (unreviewed entries).

Member. Genes: G3572_11430 (A0A6B3RLA0)
  apo-[peptidyl-carrier protein] + CoA = holo-[peptidyl-carrier protein] + adenosine 3',5'-bisphosphate + H(+) [RHEA:46228]
  apo-[aryl-carrier protein] + CoA = holo-[aryl-carrier protein] + adenosine 3',5'-bisphosphate + H(+) [RHEA:48404]

Pathway: enterobactin biosynthesis (siderophore biosynthesis) in Pseudotabrizicola algicola.
